UDP-alpha-D-xylose biosynthesis in Cohaesibacter gelatinilyticus

Class: Nucleotide-sugar biosynthesis. Proteins placed by automatic annotation (unreviewed entries).

Other members. Genes: SAMN06265368_3257 (A0A285PEJ2)
